Organism: Capsella rubella. PlantSEED functional roles with their genes and reactions; genes were assigned by protein similarity to curated Arabidopsis enzymes.

UDP-glucose dehydrogenase (EC 1.1.1.22)
  genes: Carubv10009006m, Carubv10013422m, Carubv10000855m, Carubv10017126m, Carubv10004632m
  H2O + 2 NAD + UDP-glucose <=> 2 NADH + 3 H+ + UDPglucuronate
UDP-glucuronate decarboxylase (EC 4.1.1.35)
  genes: Carubv10023394m, Carubv10009400m, Carubv10017258m, Carubv10023520m, Carubv10019457m, Carubv10023238m, Carubv10026723m, Carubv10017577m
  H+ + UDPglucuronate => CO2 + UDP-xylose
UDP-sugar pyrophosphorylase (EC 2.7.7.64)
  genes: Carubv10026051m, Carubv10024537m
  UTP + H+ + beta-L-Arabinose 1-phosphate <=> PPi + UDP-L-ARABINOSE
  PPi + UDPgalacturonate <=> UTP + H+ + D-Galacturonate 1-phosphate
  UTP + H+ + 1-Phospho-alpha-D-glucuronate <=> PPi + UDPglucuronate
UDP-D-apiose synthase (EC 4.1.1.-)
  genes: Carubv10023394m, Carubv10009400m
  H+ + UDPglucuronate <=> CO2 + UDP-apiose
Inositol oxygenase (EC 1.13.99.1)
  genes: Carubv10005260m, Carubv10007474m, Carubv10028439m, Carubv10009817m, Carubv10014217m
  O2 + L-Inositol => H2O + H+ + beta-D-Glucuronic acid
Glucuronokinase (EC 2.7.1.43)
  genes: Carubv10013944m, Carubv10002968m
  ATP + beta-D-Glucuronic acid <=> ADP + H+ + 1-Phospho-alpha-D-glucuronate

PlantSEED subsystem: UDP-D-glucuronate, UDP-D-xylose and UDP-D-apiose biosynthesis.
Class: Carbohydrates
MetaCyc pathways covered: UDP-α-D-xylose biosynthesis; UDP-α-D-glucuronate biosynthesis (from myo-inositol); UDP-D-apiose biosynthesis (from UDP-D-glucuronate)